MapMan bin: RNA biosynthesis > transcriptional regulation > transcription factor (HUA2)
Species: Petunia axillaris
Database: MapMan bin assignment (PLAZA 5.0)
Identifier: 15.5.47
Parent bin: RNA biosynthesis > transcriptional regulation

Genes assigned to this bin (2):
- Peaxi162Scf00104g00014
- Peaxi162Scf00363g00323
